Organism: Homo sapiens
Modification: phosphorylation
Evidence: text mining, prediction, high-throughput screens or automatic expansion of pathway diagrams; not curated as such by hand; the effect may be indirect

Proteins and sites reported downstream:
- STAT1: Tyr701 [Reactome]
- STAT3: Tyr705 [Reactome]

Upstream protein: CEP43
Protein name: Centrosomal protein 43